Galactose metabolism in Acinetobacter defluvii

Class: Carbohydrate metabolism. Proteins placed by automatic annotation (unreviewed entries).

Member: UDP-glucose 4-epimerase (EC 5.1.3.2). Genes: galE (DJ533_18060, A0A2S2FHA0)
  UDP-alpha-D-glucose = UDP-alpha-D-galactose [RHEA:22168]
